# Lipid metabolism > fatty acid biosynthesis > citrate shuttle > ATP-dependent citrate lyase heterodimer

Organism: Cenchrus purpureus
Source: MapMan bin assignment (PLAZA 5.0)

Lipid metabolism > fatty acid biosynthesis > citrate shuttle > ATP-dependent citrate lyase heterodimer > alpha chain (4):
GWHGAORA000293, GWHGAORA000617, GWHGAORA014179, GWHGAORA035005

Identifier: 5.1.1.2
Parent bin: Lipid metabolism > fatty acid biosynthesis > citrate shuttle
Child terms with annotated genes: Lipid metabolism > fatty acid biosynthesis > citrate shuttle > ATP-dependent citrate lyase heterodimer > alpha chain (4)
